Organism: Leminorella richardii. Proteins placed by automatic annotation (unreviewed entries).

Other members. Genes: dltB (NCTC12151_02741, A0A2X4UVB6)

Pathway: alginate biosynthesis (glycan biosynthesis) in Leminorella richardii.
